Pathway: Pyrimidine metabolism - Ornithinimicrobium ciconiae
KEGG pathway orz00240
Organism: Ornithinimicrobium ciconiae (Prokaryotes > Bacteria > Actinomycetota > Ornithinimicrobium)
Derived from the reference map by orthology, which does not show that the pathway is active here.
Class: Metabolism > Nucleotide metabolism

Pyrimidine ribonucleotide biosynthesis, UMP => UDP/UTP,CDP/CTP (module M00052, complete in this genome):
Step 1: UMP <=> UDP. ATP + UMP <=> ADP + UDP (R00158, EC 2.7.4.22). Catalysed by uridylate kinase: FNH13_12985.
Step 2: UDP <=> UTP. ATP + UDP <=> ADP + UTP (R00156, EC 2.7.4.6). Catalysed by nucleoside-diphosphate kinase: FNH13_14190.
Step 3: UTP => CTP. ATP + UTP + Ammonia <=> ADP + Orthophosphate + CTP (R00571, EC 6.3.4.2). Catalysed by CTP synthase: FNH13_11845. Alternatively: ATP + UTP + L-Glutamine + H2O <=> ADP + Orthophosphate + CTP + L-Glutamate (R00573, EC 6.3.4.2). Catalysed by CTP synthase: FNH13_11845.
Step 4: CTP <=> CDP. ATP + CDP <=> ADP + CTP (R00570, EC 2.7.4.6). Catalysed by nucleoside-diphosphate kinase: FNH13_14190.

De novo pyrimidine biosynthesis, glutamine (+ PRPP) => UMP (module M00051, partly present):
Step 1: L-Glutamine => Carbamoyl phosphate. 2 ATP + L-Glutamine + HCO3- + H2O <=> 2 ADP + Orthophosphate + L-Glutamate + Carbamoyl phosphate (R00575, EC 6.3.5.5). Catalysed by carbamoyl-phosphate synthase large subunit: carB (FNH13_11635); carbamoyl-phosphate synthase small subunit: carA (FNH13_11640).
Step 2: Carbamoyl phosphate => N-Carbamoyl-L-aspartate. Carbamoyl phosphate + L-Aspartate <=> Orthophosphate + N-Carbamoyl-L-aspartate (R01397, EC 2.1.3.2). Catalysed by aspartate carbamoyltransferase catalytic subunit: FNH13_11650.
Step 3: N-Carbamoyl-L-aspartate <=> (S)-Dihydroorotate. (S)-Dihydroorotate + H2O <=> N-Carbamoyl-L-aspartate (R01993, EC 3.5.2.3). Catalysed by dihydroorotase: FNH13_11645.
Step 4: (S)-Dihydroorotate <=> Orotate. (S)-Dihydroorotate + Quinone <=> Orotate + Hydroquinone (R01868, EC 1.3.5.2). Catalysed by dihydroorotate dehydrogenase: FNH13_06095. Alternatively: (S)-Dihydroorotate + NAD+ <=> Orotate + H+ + NADH (R01869, EC 1.3.1.14). Catalysed by dihydroorotate dehydrogenase electron transfer subunit: FNH13_11630; dihydroorotate dehydrogenase (NAD+) catalytic subunit: FNH13_11625.
Step 5: Orotate + 5-Phospho-alpha-D-ribose 1-diphosphate <=> Orotidine 5'-phosphate. Orotidine 5'-phosphate + Diphosphate <=> Orotate + 5-Phospho-alpha-D-ribose 1-diphosphate (R01870, EC 2.4.2.10). Catalysed by orotate phosphoribosyltransferase: pyrE (FNH13_00950), FNH13_18485.
Step 6: Orotidine 5'-phosphate => UMP. Orotidine 5'-phosphate <=> UMP + CO2 (R00965, EC 4.1.1.23). Catalysed by orotidine-5'-phosphate decarboxylase: pyrF (FNH13_11620).

Pyrimidine deoxyribonucleotide biosynthesis, UDP => dTTP (module M00938, partly present):
Step 1: UDP => dUDP. dUDP + Thioredoxin disulfide + H2O <=> Thioredoxin + UDP (R02018, EC 1.17.4.1). Catalysed by ribonucleoside-diphosphate reductase alpha chain: FNH13_07020.
Step 2: dUDP <=> dUTP. ATP + dUDP <=> ADP + dUTP (R02331, EC 2.7.4.6). Catalysed by nucleoside-diphosphate kinase: FNH13_14190.
Step 3: dUTP => dUMP. dUTP + H2O <=> dUMP + Diphosphate (R02100, EC 3.6.1.23). Catalysed by dUTP diphosphatase: FNH13_09045.
Step 4: dUMP => dTMP. dUMP + 5,10-Methylenetetrahydrofolate <=> Dihydrofolate + dTMP (R02101, EC 2.1.1.45). Catalysed by thymidylate synthase: FNH13_13975.
Step 5: dTMP => dTDP. ATP + dTMP <=> ADP + dTDP (R02094, EC 2.7.4.9). Catalysed by dTMP kinase: tmk (FNH13_17490).
Step 6: dTDP <=> dTTP. ATP + dTDP <=> ADP + dTTP (R02093, EC 2.7.4.6). Catalysed by nucleoside-diphosphate kinase: FNH13_14190.

Pyrimidine degradation, uracil => beta-alanine, thymine => 3-aminoisobutanoate (module M00046, partly present):
Step 1: Uracil <=> 5,6-Dihydrouracil. Reaction R00978 or R00977. No gene is listed for this step.
Step 2: 5,6-Dihydrouracil <=> 3-Ureidopropionate. 5,6-Dihydrouracil + H2O <=> 3-Ureidopropionate (R02269, EC 3.5.2.2). Catalysed by dihydropyrimidinase: hydA (FNH13_07760).
Step 3: 3-Ureidopropionate => beta-Alanine. 3-Ureidopropionate + H2O <=> beta-Alanine + CO2 + Ammonia (R00905, EC 3.5.1.6). Catalysed by beta-ureidopropionase: FNH13_07755; beta-ureidopropionase / N-carbamoyl-L-amino-acid hydrolase: FNH13_00040.
Step 4: New starting compound: Thymine <=> (R)-5,6-Dihydrothymine. Reaction R01415 or R11026. No gene is listed for this step.
Step 5: (R)-5,6-Dihydrothymine <=> (R)-3-Ureidoisobutyrate. (R)-5,6-Dihydrothymine + H2O <=> (R)-3-Ureidoisobutyrate (R03055, EC 3.5.2.2). Catalysed by dihydropyrimidinase: hydA.
Step 6: (R)-3-Ureidoisobutyrate => (R)-3-Amino-2-methylpropanoate. (R)-3-Ureidoisobutyrate + H2O <=> (R)-3-Amino-2-methylpropanoate + CO2 + Ammonia (R04666, EC 3.5.1.6). Catalysed by beta-ureidopropionase: FNH13_07755; beta-ureidopropionase / N-carbamoyl-L-amino-acid hydrolase: FNH13_00040.

Deoxyribonucleotide biosynthesis, ADP/GDP/CDP/UDP => dATP/dGTP/dCTP/dUTP (module M00053, partly present):
Step 1: ADP => dADP. dADP + Thioredoxin disulfide + H2O <=> Thioredoxin + ADP (R02017, EC 1.17.4.1). Catalysed by ribonucleoside-diphosphate reductase alpha chain: FNH13_07020.
Step 2: dADP => dATP. ATP + dADP <=> ADP + dATP (R01137, EC 2.7.4.6). Catalysed by nucleoside-diphosphate kinase: FNH13_14190.
Step 3: New starting compound: GDP => dGDP. dGDP + Thioredoxin disulfide + H2O <=> GDP + Thioredoxin (R02019, EC 1.17.4.1). Catalysed by ribonucleoside-diphosphate reductase alpha chain: FNH13_07020.
Step 4: dGDP => dGTP. ATP + dGDP <=> ADP + dGTP (R01857, EC 2.7.4.6). Catalysed by nucleoside-diphosphate kinase: FNH13_14190.
Step 5: New starting compound: CDP => dCDP. dCDP + Thioredoxin disulfide + H2O <=> Thioredoxin + CDP (R02024, EC 1.17.4.1). Catalysed by ribonucleoside-diphosphate reductase alpha chain: FNH13_07020.
Step 6: dCDP <=> dCTP. ATP + dCDP <=> ADP + dCTP (R02326, EC 2.7.4.6). Catalysed by nucleoside-diphosphate kinase: FNH13_14190.
Step 7: New starting compound: UDP => dUDP. Reaction R02018 (FNH13_07020), as in step 1 of module M00938.
Step 8: dUDP <=> dUTP. Reaction R02331 (FNH13_14190), as in step 2 of module M00938.

Further reactions:
- Uracil => UMP. UMP + Diphosphate <=> Uracil + 5-Phospho-alpha-D-ribose 1-diphosphate (R00966, EC 2.4.2.9). Catalysed by uracil phosphoribosyltransferase: FNH13_03180; pyrimidine operon attenuation protein / uracil phosphoribosyltransferase: pyrR (FNH13_11655).
- UMP => Uridine. UMP + H2O <=> Uridine + Orthophosphate (R00963, EC 3.1.3.5). Catalysed by 5'-nucleotidase: FNH13_01670; 5'-nucleotidase: FNH13_18550.
- Uridine => UMP. ATP + Uridine <=> ADP + UMP (R00964, EC 2.7.1.48). Catalysed by uridine kinase: FNH13_06260.
- Uracil <=> Pseudouridine 5'-phosphate. Uracil + D-Ribose 5-phosphate <=> Pseudouridine 5'-phosphate + H2O (R01055, EC 4.2.1.70). Catalysed by pseudouridylate synthase: FNH13_15225.
- Uridine => UMP. UTP + Uridine <=> UDP + UMP (R00967). Catalysed by uridine kinase: FNH13_06260.
- Uridine => UMP. GTP + Uridine <=> GDP + UMP (R00968, EC 2.7.1.48). Catalysed by uridine kinase: FNH13_06260.
- Uridine => UMP. ITP + Uridine <=> IDP + UMP (R00970). Catalysed by uridine kinase: FNH13_06260.
- Uridine => UMP. dGTP + Uridine <=> dGDP + UMP (R01880). Catalysed by uridine kinase: FNH13_06260.
- Uridine => UMP. dTTP + Uridine <=> dTDP + UMP (R02097). Catalysed by uridine kinase: FNH13_06260.
- Uridine => UMP. dCTP + Uridine <=> dCDP + UMP (R02327). Catalysed by uridine kinase: FNH13_06260.
- Uridine => UMP. dUTP + Uridine <=> dUDP + UMP (R02332). Catalysed by uridine kinase: FNH13_06260.
- dUMP => dUDP. ATP + dUMP <=> ADP + dUDP (R02098, EC 2.7.4.9). Catalysed by dTMP kinase: tmk.
- dUMP => Deoxyuridine. dUMP + H2O <=> Deoxyuridine + Orthophosphate (R02102, EC 3.1.3.5). Catalysed by 5'-nucleotidase: FNH13_01670; 5'-nucleotidase: FNH13_18550.
- Deoxyuridine => dUMP. ATP + Deoxyuridine <=> ADP + dUMP (R02099, EC 2.7.1.21). Catalysed by thymidine kinase: FNH13_08965, FNH13_10100.
- Deoxyuridine <=> Uracil. Deoxyuridine + Orthophosphate <=> Uracil + 2-Deoxy-D-ribose 1-phosphate (R02484, EC 2.4.2.4). Catalysed by thymidine phosphorylase: FNH13_06140.
- dTMP => Thymidine. dTMP + H2O <=> Thymidine + Orthophosphate (R01569, EC 3.1.3.5). Catalysed by 5'-nucleotidase: FNH13_01670; 5'-nucleotidase: FNH13_18550.
- Thymidine => dTMP. ATP + Thymidine <=> ADP + dTMP (R01567, EC 2.7.1.21). Catalysed by thymidine kinase: FNH13_08965, FNH13_10100.
- Thymidine <=> Thymine + 2-Deoxy-D-ribose 1-phosphate. Thymidine + Orthophosphate <=> Thymine + 2-Deoxy-D-ribose 1-phosphate (R01570, EC 2.4.2.4). Catalysed by thymidine phosphorylase: FNH13_06140.
- dTTP => dTMP. dTTP + H2O <=> dTMP + Diphosphate (R11323, EC 3.6.1.-). Catalysed by nucleoside triphosphate pyrophosphatase: FNH13_06430.
- UTP => UMP. UTP + H2O <=> UMP + Diphosphate (R00662, EC 3.6.1.-). Catalysed by nucleoside triphosphate pyrophosphatase: FNH13_06430.
- CTP => CMP. CTP + H2O <=> CMP + Diphosphate (R00515, EC 3.6.1.-). Catalysed by nucleoside triphosphate pyrophosphatase: FNH13_06430.
- Cytidine => CMP. ATP + Cytidine <=> ADP + CMP (R00513, EC 2.7.1.48). Catalysed by uridine kinase: FNH13_06260.
- CMP => Cytidine. CMP + H2O <=> Cytidine + Orthophosphate (R00511, EC 3.1.3.5). Catalysed by 5'-nucleotidase: FNH13_01670; 5'-nucleotidase: FNH13_18550.
- Cytidine => CMP. UTP + Cytidine <=> UDP + CMP (R00516). Catalysed by uridine kinase: FNH13_06260.
- CMP <=> CDP. ATP + CMP <=> ADP + CDP (R00512, EC 2.7.4.25). Catalysed by CMP/dCMP kinase: cmk (FNH13_10320).
- dCMP => Deoxycytidine. dCMP + H2O <=> Deoxycytidine + Orthophosphate (R01664, EC 3.1.3.5). Catalysed by 5'-nucleotidase: FNH13_01670; 5'-nucleotidase: FNH13_18550.
- dCMP <=> dCDP. ATP + dCMP <=> ADP + dCDP (R01665, EC 2.7.4.25). Catalysed by CMP/dCMP kinase: cmk.
- 2'-Deoxy-5-hydroxymethylcytidine-5'-diphosphate => 2'-Deoxy-5-hydroxymethylcytidine-5'-triphosphate. 2'-Deoxy-5-hydroxymethylcytidine-5'-diphosphate + ATP <=> 2'-Deoxy-5-hydroxymethylcytidine-5'-triphosphate + ADP (R00139, EC 2.7.4.6). Catalysed by nucleoside-diphosphate kinase: FNH13_14190.
- Deoxycytidine => Deoxyuridine. Deoxycytidine + H2O <=> Deoxyuridine + Ammonia (R02485, EC 3.5.4.5). Catalysed by cytidine deaminase: FNH13_06125.
- dCTP => dUTP. dCTP + H2O <=> dUTP + Ammonia (R02325, EC 3.5.4.13). Catalysed by dCTP deaminase: FNH13_02690.
- Cytidine => CMP. GTP + Cytidine <=> GDP + CMP (R00517, EC 2.7.1.48). Catalysed by uridine kinase: FNH13_06260.
- Cytidine => CMP. dATP + Cytidine <=> dADP + CMP (R01548). Catalysed by uridine kinase: FNH13_06260.
- Cytidine => Uridine. Cytidine + H2O <=> Uridine + Ammonia (R01878, EC 3.5.4.5). Catalysed by cytidine deaminase: FNH13_06125.
- Cytidine => CMP. dGTP + Cytidine <=> dGDP + CMP (R02091). Catalysed by uridine kinase: FNH13_06260.
- Cytidine => CMP. dCTP + Cytidine <=> dCDP + CMP (R02371). Catalysed by uridine kinase: FNH13_06260.
- Cytidine => CMP. dUTP + Cytidine <=> dUDP + CMP (R02372). Catalysed by uridine kinase: FNH13_06260.

Modules complete in this genome:
- Pyrimidine ribonucleotide biosynthesis, UMP => UDP/UTP,CDP/CTP (M00052)
